A KEGG organism pathway
Organism: Tetranychus urticae (two-spotted spider mite) (Eukaryotes > Animals > other Arthropods > Chelicerates)
Genes are placed on KEGG's reference pathway by orthology. The organism may not use every step.

Reaction sequence 1
Step 1: Uracil <=> 5,6-Dihydrouracil. 5,6-Dihydrouracil + NADP+ <=> Uracil + NADPH + H+ (R00978, EC 1.3.1.2). Catalysed by dihydropyrimidine dehydrogenase (NADP+): su(r) (107361163).
Step 2: 5,6-Dihydrouracil <=> 3-Ureidopropionate. 5,6-Dihydrouracil + H2O <=> 3-Ureidopropionate (R02269, EC 3.5.2.2). Catalysed by dihydropyrimidinase: CRMP (107366387).
Step 3: 3-Ureidopropionate => beta-Alanine. 3-Ureidopropionate + H2O <=> beta-Alanine + CO2 + Ammonia (R00905, EC 3.5.1.6). Catalysed by beta-ureidopropionase: pyd3 (107372110).
Step 4: New starting compound: Thymine <=> (R)-5,6-Dihydrothymine. (R)-5,6-Dihydrothymine + NADP+ <=> Thymine + NADPH + H+ (R01415, EC 1.3.1.2). Catalysed by dihydropyrimidine dehydrogenase (NADP+): su(r).
Step 5: (R)-5,6-Dihydrothymine <=> (R)-3-Ureidoisobutyrate. (R)-5,6-Dihydrothymine + H2O <=> (R)-3-Ureidoisobutyrate (R03055, EC 3.5.2.2). Catalysed by dihydropyrimidinase: CRMP.
Step 6: (R)-3-Ureidoisobutyrate => (R)-3-Amino-2-methylpropanoate. (R)-3-Ureidoisobutyrate + H2O <=> (R)-3-Amino-2-methylpropanoate + CO2 + Ammonia (R04666, EC 3.5.1.6). Catalysed by beta-ureidopropionase: pyd3.

Reaction sequence 2
Step 1: UMP <=> UDP. ATP + UMP <=> ADP + UDP (R00158, EC 2.7.4.14). Catalysed by UMP-CMP kinase: Cmpk (107361381).
Step 2: UDP <=> UTP. ATP + UDP <=> ADP + UTP (R00156, EC 2.7.4.6). Catalysed by nucleoside-diphosphate kinase: awd (107359753), nmdyn-D6 (107368242).
Step 3: UTP => CTP. ATP + UTP + Ammonia <=> ADP + Orthophosphate + CTP (R00571, EC 6.3.4.2). Catalysed by CTP synthase: Ctps (107364859). Alternatively: ATP + UTP + L-Glutamine + H2O <=> ADP + Orthophosphate + CTP + L-Glutamate (R00573, EC 6.3.4.2). Catalysed by CTP synthase: Ctps.
Step 4: CTP <=> CDP. ATP + CDP <=> ADP + CTP (R00570, EC 2.7.4.6). Catalysed by nucleoside-diphosphate kinase: awd, nmdyn-D6.

Reaction sequence 3
Step 1: ADP => dADP. dADP + Thioredoxin disulfide + H2O <=> Thioredoxin + ADP (R02017, EC 1.17.4.1). Catalysed by ribonucleoside-diphosphate reductase subunit M1: 107363626; ribonucleoside-diphosphate reductase subunit M2: RnrS (107364460), 107368525.
Step 2: dADP => dATP. ATP + dADP <=> ADP + dATP (R01137, EC 2.7.4.6). Catalysed by nucleoside-diphosphate kinase: awd, nmdyn-D6.
Step 3: New starting compound: GDP => dGDP. dGDP + Thioredoxin disulfide + H2O <=> GDP + Thioredoxin (R02019, EC 1.17.4.1). Catalysed by ribonucleoside-diphosphate reductase subunit M1: 107363626; ribonucleoside-diphosphate reductase subunit M2: RnrS, 107368525.
Step 4: dGDP => dGTP. ATP + dGDP <=> ADP + dGTP (R01857, EC 2.7.4.6). Catalysed by nucleoside-diphosphate kinase: awd, nmdyn-D6.
Step 5: New starting compound: CDP => dCDP. dCDP + Thioredoxin disulfide + H2O <=> Thioredoxin + CDP (R02024, EC 1.17.4.1). Catalysed by ribonucleoside-diphosphate reductase subunit M1: 107363626; ribonucleoside-diphosphate reductase subunit M2: RnrS, 107368525.
Step 6: dCDP <=> dCTP. ATP + dCDP <=> ADP + dCTP (R02326, EC 2.7.4.6). Catalysed by nucleoside-diphosphate kinase: awd, nmdyn-D6.
Step 7: New starting compound: UDP => dUDP. dUDP + Thioredoxin disulfide + H2O <=> Thioredoxin + UDP (R02018, EC 1.17.4.1). Catalysed by ribonucleoside-diphosphate reductase subunit M1: 107363626; ribonucleoside-diphosphate reductase subunit M2: RnrS, 107368525.
Step 8: dUDP <=> dUTP. ATP + dUDP <=> ADP + dUTP (R02331, EC 2.7.4.6). Catalysed by nucleoside-diphosphate kinase: awd, nmdyn-D6.

Reaction sequence 4
Step 1: L-Glutamine => Carbamoyl phosphate. 2 ATP + L-Glutamine + HCO3- + H2O <=> 2 ADP + Orthophosphate + L-Glutamate + Carbamoyl phosphate (R00575, EC 6.3.5.5). Catalysed by carbamoyl-phosphate synthase / aspartate carbamoyltransferase / dihydroorotase: 107362966.
Step 2: Carbamoyl phosphate => N-Carbamoyl-L-aspartate. Carbamoyl phosphate + L-Aspartate <=> Orthophosphate + N-Carbamoyl-L-aspartate (R01397, EC 2.1.3.2). Catalysed by carbamoyl-phosphate synthase / aspartate carbamoyltransferase / dihydroorotase: 107362966.
Step 3: N-Carbamoyl-L-aspartate <=> (S)-Dihydroorotate. (S)-Dihydroorotate + H2O <=> N-Carbamoyl-L-aspartate (R01993, EC 3.5.2.3). Catalysed by dihydroorotase: 107362968; carbamoyl-phosphate synthase / aspartate carbamoyltransferase / dihydroorotase: 107362966.
Step 4: (S)-Dihydroorotate <=> Orotate. (S)-Dihydroorotate + Quinone <=> Orotate + Hydroquinone (R01868, EC 1.3.5.2). Catalysed by dihydroorotate dehydrogenase: Dhod (107368935).
Step 5: Orotate + 5-Phospho-alpha-D-ribose 1-diphosphate <=> Orotidine 5'-phosphate. Orotidine 5'-phosphate + Diphosphate <=> Orotate + 5-Phospho-alpha-D-ribose 1-diphosphate (R01870, EC 2.4.2.10). Catalysed by uridine monophosphate synthetase: 107365562.
Step 6: Orotidine 5'-phosphate => UMP. Orotidine 5'-phosphate <=> UMP + CO2 (R00965, EC 4.1.1.23). Catalysed by uridine monophosphate synthetase: 107365562.

Reaction sequence 5 (genes listed for only part of it)
Step 1: UDP => dUDP. Reaction R02018 (107363626, RnrS, 107368525), as in step 7 of reaction sequence 3.
Step 2: dUDP <=> dUTP. Reaction R02331 (awd, nmdyn-D6), as in step 8 of reaction sequence 3.
Step 3: dUTP => dUMP. dUTP + H2O <=> dUMP + Diphosphate (R02100, EC 3.6.1.23). Catalysed by dUTP diphosphatase: 107363721, 107362185, 107361536, 107360919, 107365391, 107366601, 107366881, 107371927, 107371954, 107368192.
Step 4: dUMP => dTMP. Reaction R02101 or R06613. No gene is listed for this step.
Step 5: dTMP => dTDP. ATP + dTMP <=> ADP + dTDP (R02094, EC 2.7.4.9). Catalysed by dTMP kinase: 107367008.
Step 6: dTDP <=> dTTP. ATP + dTDP <=> ADP + dTTP (R02093, EC 2.7.4.6). Catalysed by nucleoside-diphosphate kinase: awd, nmdyn-D6.

Further reactions
- UMP => Uridine. UMP + H2O <=> Uridine + Orthophosphate (R00963, EC 3.1.3.5). Catalysed by 5'-nucleotidase: 107372105, 107365897.
- Uridine => UMP. ATP + Uridine <=> ADP + UMP (R00964, EC 2.7.1.48). Catalysed by uridine kinase: 107372263, l(2)k01209 (107372264).
- Uridine => UMP. UTP + Uridine <=> UDP + UMP (R00967). Catalysed by uridine kinase: 107372263, l(2)k01209.
- Uridine => UMP. GTP + Uridine <=> GDP + UMP (R00968, EC 2.7.1.48). Catalysed by uridine kinase: 107372263, l(2)k01209.
- Uridine => UMP. ITP + Uridine <=> IDP + UMP (R00970). Catalysed by uridine kinase: 107372263, l(2)k01209.
- Uridine <=> Uracil. Uridine + Orthophosphate <=> Uracil + alpha-D-Ribose 1-phosphate (R01876, EC 2.4.2.3). Catalysed by uridine phosphorylase: 107366358, 107366925.
- Uridine => UMP. dGTP + Uridine <=> dGDP + UMP (R01880). Catalysed by uridine kinase: 107372263, l(2)k01209.
- Uridine => UMP. dTTP + Uridine <=> dTDP + UMP (R02097). Catalysed by uridine kinase: 107372263, l(2)k01209.
- Uridine => UMP. dCTP + Uridine <=> dCDP + UMP (R02327). Catalysed by uridine kinase: 107372263, l(2)k01209.
- Uridine => UMP. dUTP + Uridine <=> dUDP + UMP (R02332). Catalysed by uridine kinase: 107372263, l(2)k01209.
- UDP => UMP. UDP + H2O <=> UMP + Orthophosphate (R00155, EC 3.6.1.5, 3.6.1.6). Catalysed by apyrase: 107360652, 107364935; ectonucleoside triphosphate diphosphohydrolase 5/6: 107367568.
- dUMP => dUDP. ATP + dUMP <=> ADP + dUDP (R02098, EC 2.7.4.9). Catalysed by dTMP kinase: 107367008.
- dUMP => Deoxyuridine. dUMP + H2O <=> Deoxyuridine + Orthophosphate (R02102, EC 3.1.3.5, 3.1.3.89). Catalysed by 5'-nucleotidase: 107372105, 107365897; 5'-deoxynucleotidase: 107361620, 107367696.
- Deoxyuridine <=> Uracil. Deoxyuridine + Orthophosphate <=> Uracil + 2-Deoxy-D-ribose 1-phosphate (R02484, EC 2.4.2.3). Catalysed by uridine phosphorylase: 107366358, 107366925.
- dTMP => Thymidine. dTMP + H2O <=> Thymidine + Orthophosphate (R01569, EC 3.1.3.5, 3.1.3.89). Catalysed by 5'-nucleotidase: 107372105, 107365897; 5'-deoxynucleotidase: 107361620, 107367696.
- dTDP => dTMP. dTDP + H2O <=> dTMP + Orthophosphate (R02092, EC 3.6.1.5). Catalysed by apyrase: 107360652, 107364935.
- dTTP => dTDP. dTTP + H2O <=> dTDP + Orthophosphate (R02095, EC 3.6.1.5). Catalysed by apyrase: 107360652, 107364935.
- UTP => UDP. UTP + H2O <=> UDP + Orthophosphate (R00159, EC 3.6.1.5). Catalysed by apyrase: 107360652, 107364935.
- Cytidine => CMP. ATP + Cytidine <=> ADP + CMP (R00513, EC 2.7.1.48). Catalysed by uridine kinase: 107372263, l(2)k01209.
- CMP => Cytidine. CMP + H2O <=> Cytidine + Orthophosphate (R00511, EC 3.1.3.5). Catalysed by 5'-nucleotidase: 107372105, 107365897.
- Cytidine => CMP. UTP + Cytidine <=> UDP + CMP (R00516). Catalysed by uridine kinase: 107372263, l(2)k01209.
- CMP <=> CDP. ATP + CMP <=> ADP + CDP (R00512, EC 2.7.4.14). Catalysed by UMP-CMP kinase: Cmpk.
- CDP => CMP. CDP + H2O <=> CMP + Orthophosphate (R00514, EC 3.6.1.5). Catalysed by apyrase: 107360652, 107364935.
- dCMP => dUMP. dCMP + H2O <=> dUMP + Ammonia (R01663, EC 3.5.4.12). Catalysed by dCMP deaminase: 107360562.
- dCMP => Deoxycytidine. dCMP + H2O <=> Deoxycytidine + Orthophosphate (R01664, EC 3.1.3.5, 3.1.3.89). Catalysed by 5'-nucleotidase: 107372105, 107365897; 5'-deoxynucleotidase: 107361620, 107367696.
- dCMP <=> dCDP. ATP + dCMP <=> ADP + dCDP (R01665, EC 2.7.4.14). Catalysed by UMP-CMP kinase: Cmpk.
- 2'-Deoxy-5-hydroxymethylcytidine-5'-diphosphate => 2'-Deoxy-5-hydroxymethylcytidine-5'-triphosphate. 2'-Deoxy-5-hydroxymethylcytidine-5'-diphosphate + ATP <=> 2'-Deoxy-5-hydroxymethylcytidine-5'-triphosphate + ADP (R00139, EC 2.7.4.6). Catalysed by nucleoside-diphosphate kinase: awd, nmdyn-D6.
- Deoxycytidine => Deoxyuridine. Deoxycytidine + H2O <=> Deoxyuridine + Ammonia (R02485, EC 3.5.4.5). Catalysed by cytidine deaminase: 107364180.
- Cytidine => CMP. GTP + Cytidine <=> GDP + CMP (R00517, EC 2.7.1.48). Catalysed by uridine kinase: 107372263, l(2)k01209.
- Cytidine => CMP. dATP + Cytidine <=> dADP + CMP (R01548). Catalysed by uridine kinase: 107372263, l(2)k01209.
- Cytidine => Uridine. Cytidine + H2O <=> Uridine + Ammonia (R01878, EC 3.5.4.5). Catalysed by cytidine deaminase: 107364180.
- Cytidine => CMP. dGTP + Cytidine <=> dGDP + CMP (R02091). Catalysed by uridine kinase: 107372263, l(2)k01209.
- Cytidine => CMP. dCTP + Cytidine <=> dCDP + CMP (R02371). Catalysed by uridine kinase: 107372263, l(2)k01209.
- Cytidine => CMP. dUTP + Cytidine <=> dUDP + CMP (R02372). Catalysed by uridine kinase: 107372263, l(2)k01209.
- CTP => CDP. CTP + H2O <=> CDP + Orthophosphate (R00569, EC 3.6.1.5). Catalysed by apyrase: 107360652, 107364935.

Compounds on the reference map, across all species
UDP; DNA; RNA; CMP; CTP; L-Glutamine; UTP; Urea; beta-Alanine; UMP; Uracil; CDP; 5-Phospho-alpha-D-ribose 1-diphosphate; Carbamoyl phosphate; Thymine; Thymidine; 3-Oxopropanoate; dCMP; Orotate; Uridine; (S)-Dihydroorotate; dTDP; dTMP; dUMP; Cytosine; Malonate; 5,6-Dihydrouracil; N-Carbamoyl-L-aspartate; dCTP; dTTP; dUTP; Cytidine; Deoxyuridine; 2-Deoxy-D-ribose 1-phosphate; dCDP; Barbiturate; Deoxycytidine; 3',5'-Cyclic CMP; 3-Hydroxypropanoate; Orotidine 5'-phosphate; Pseudouridine 5'-phosphate; (R)-3-Amino-2-methylpropanoate; dUDP; 3'-UMP; Carbamate; Pseudouridine; Methylmalonate; 2',3'-Cyclic CMP; 2',3'-Cyclic UMP; 5-Methylcytosine; 3-Ureidopropionate; 5-Hydroxymethyldeoxycytidylate; 5-Methylbarbiturate; 3'-CMP; P1,P4-Bis(5'-uridyl) tetraphosphate; 2'-Deoxy-5-hydroxymethylcytidine-5'-diphosphate; 2'-Deoxy-5-hydroxymethylcytidine-5'-triphosphate; 3-Oxo-3-ureidopropanoate; (Z)-3-Ureidoacrylate peracid; (Z)-3-Peroxyaminoacrylate; Aminoacrylate; Ureidoacrylate; 3-Oxo-3-ureidoisobutyrate; (R)-5,6-Dihydrothymine; (R)-3-Ureidoisobutyrate; 3',5'-Cyclic UMP

The pathway described above: Pyrimidine metabolism - Tetranychus urticae (two-spotted spider mite)
KEGG pathway tut00240
Class: Metabolism > Nucleotide metabolism

Modules complete in this genome
- Pyrimidine degradation, uracil => beta-alanine, thymine => 3-aminoisobutanoate (M00046)
- Pyrimidine ribonucleotide biosynthesis, UMP => UDP/UTP,CDP/CTP (M00052)
- Deoxyribonucleotide biosynthesis, ADP/GDP/CDP/UDP => dATP/dGTP/dCTP/dUTP (M00053)

Related pathways
- Pentose phosphate pathway; Arginine biosynthesis; Alanine, aspartate and glutamate metabolism; Valine, leucine and isoleucine degradation; beta-Alanine metabolism
